Toluene degradation - Bradyrhizobium roseum
KEGG pathway bros00623
Organism: Bradyrhizobium roseum (Prokaryotes > Bacteria > Alphaproteobacteria > Bradyrhizobium)
Projected from a reference pathway through KEGG orthologs, so not all of it need apply to this organism.
Only part of this genome's gene assignments is listed here.
Class: Metabolism > Xenobiotics biodegradation and metabolism

Reactions:
  2-Chloro-5-methylmaleylacetate => 5-Methylmaleylacetate. 2-Chloro-5-methylmaleylacetate + NADH + H+ <=> 5-Methylmaleylacetate + NAD+ + Hydrochloric acid (R09223, EC 1.3.1.32). Catalysed by maleylacetate reductase: QUH67_02880.
  5-Methylmaleylacetate => 2-Methyl-3-oxoadipate. 5-Methylmaleylacetate + NADH + H+ <=> 2-Methyl-3-oxoadipate + NAD+ (R09224, EC 1.3.1.32). Catalysed by maleylacetate reductase: QUH67_02880.
